Organism: Mus musculus (translated from human by orthology)

Regulation collected from pathway and interaction resources:
- E2f4 (Transcription factor E2F4) regulates transcription of [this gene product] [HTRIdb; PMID 17531812]
- Binding partners, no direction known: Rbm8a [HPRD, SPIKE; PMID 11013075, 16189514]

Target: Dph1
Identifier: Q5NCQ5
Protein name: 2-(3-amino-3-carboxypropyl)histidine synthase subunit 1